A KEGG organism pathway
Organism: Brumicola nitratireducens (Prokaryotes > Bacteria > other Gammaproteobacteria > Brumicola)
Derived from the reference map by orthology, which does not show that the pathway is active here.

## Reactions
- 3-Hydroxy-3-(4-methylpent-3-en-1-yl)glutaryl-CoA => 7-Methyl-3-oxo-6-octenoyl-CoA. 3-Hydroxy-3-(4-methylpent-3-en-1-yl)glutaryl-CoA <=> 7-Methyl-3-oxo-6-octenoyl-CoA + Acetate (R08090, EC 4.1.3.4). Catalysed by hydroxymethylglutaryl-CoA lyase: GNIT_1695, GNIT_3182.
- 7-Methyl-3-oxo-6-octenoyl-CoA => 5-Methylhex-4-enoyl-CoA. 7-Methyl-3-oxo-6-octenoyl-CoA + CoA <=> 5-Methylhex-4-enoyl-CoA + Acetyl-CoA (R08091, EC 2.3.1.16). Catalysed by acetyl-CoA acyltransferase: fadA (GNIT_1205), fadA (GNIT_2933), GNIT_3171.
- (2E)-5-Methylhexa-2,4-dienoyl-CoA => 3-Hydroxy-5-methylhex-4-enoyl-CoA. (2E)-5-Methylhexa-2,4-dienoyl-CoA + H2O <=> 3-Hydroxy-5-methylhex-4-enoyl-CoA (R08093, EC 4.2.1.17). Catalysed by 3-hydroxyacyl-CoA dehydrogenase / enoyl-CoA hydratase / 3-hydroxybutyryl-CoA epimerase: fadJ (GNIT_1206); 3-hydroxyacyl-CoA dehydrogenase / enoyl-CoA hydratase / 3-hydroxybutyryl-CoA epimerase / enoyl-CoA isomerase: fadB (GNIT_2932).
- 3-Hydroxy-5-methylhex-4-enoyl-CoA => 5-Methyl-3-oxo-4-hexenoyl-CoA. 3-Hydroxy-5-methylhex-4-enoyl-CoA + NAD+ <=> 5-Methyl-3-oxo-4-hexenoyl-CoA + NADH + H+ (R08094, EC 1.1.1.35). Catalysed by 3-hydroxyacyl-CoA dehydrogenase / enoyl-CoA hydratase / 3-hydroxybutyryl-CoA epimerase: fadJ; 3-hydroxyacyl-CoA dehydrogenase / enoyl-CoA hydratase / 3-hydroxybutyryl-CoA epimerase / enoyl-CoA isomerase: fadB.
- 5-Methyl-3-oxo-4-hexenoyl-CoA => 3-Methylcrotonyl-CoA. 5-Methyl-3-oxo-4-hexenoyl-CoA + CoA <=> 3-Methylcrotonyl-CoA + Acetyl-CoA (R08095, EC 2.3.1.16). Catalysed by acetyl-CoA acyltransferase: fadA, GNIT_3171.
- cis-2-Methyl-5-isopropylhexa-2,5-dienoyl-CoA => 3-Hydroxy-2,6-dimethyl-5-methylene-heptanoyl-CoA. cis-2-Methyl-5-isopropylhexa-2,5-dienoyl-CoA + H2O <=> 3-Hydroxy-2,6-dimethyl-5-methylene-heptanoyl-CoA (R06411, EC 4.2.1.17). Catalysed by 3-hydroxyacyl-CoA dehydrogenase / enoyl-CoA hydratase / 3-hydroxybutyryl-CoA epimerase: fadJ; 3-hydroxyacyl-CoA dehydrogenase / enoyl-CoA hydratase / 3-hydroxybutyryl-CoA epimerase / enoyl-CoA isomerase: fadB.
- trans-2-Methyl-5-isopropylhexa-2,5-dienoyl-CoA => 3-Hydroxy-2,6-dimethyl-5-methylene-heptanoyl-CoA. trans-2-Methyl-5-isopropylhexa-2,5-dienoyl-CoA + H2O <=> 3-Hydroxy-2,6-dimethyl-5-methylene-heptanoyl-CoA (R06412, EC 4.2.1.17). Catalysed by 3-hydroxyacyl-CoA dehydrogenase / enoyl-CoA hydratase / 3-hydroxybutyryl-CoA epimerase: fadJ; 3-hydroxyacyl-CoA dehydrogenase / enoyl-CoA hydratase / 3-hydroxybutyryl-CoA epimerase / enoyl-CoA isomerase: fadB.

The pathway described above: Pinene, camphor and geraniol degradation - Brumicola nitratireducens
KEGG pathway gni00907
Class: Metabolism > Metabolism of terpenoids and polyketides
